Polycyclic aromatic hydrocarbon degradation - Modestobacter italicus
KEGG pathway mmar00624
Organism: Modestobacter italicus (Prokaryotes > Bacteria > Actinomycetota > Modestobacter)
Genes are placed on KEGG's reference pathway by orthology. The organism may not use every step.
Class: Metabolism > Xenobiotics biodegradation and metabolism

Reactions
* 3,4-Dihydroxybenzoate => 3-Carboxy-cis,cis-muconate. 3,4-Dihydroxybenzoate + Oxygen <=> 3-Carboxy-cis,cis-muconate (R01631, EC 1.13.11.3). Catalysed by protocatechuate 3,4-dioxygenase, alpha subunit: pcaG (MODMU_5107); protocatechuate 3,4-dioxygenase, beta subunit: pcaH (MODMU_5108).
* 3,4-Dihydroxybenzoate => 4-Carboxy-2-hydroxymuconate semialdehyde. 3,4-Dihydroxybenzoate + Oxygen <=> 4-Carboxy-2-hydroxymuconate semialdehyde (R01632, EC 1.13.11.8). Catalysed by protocatechuate 4,5-dioxygenase, alpha chain: ligA (MODMU_2844); protocatechuate 4,5-dioxygenase, beta chain: MODMU_3384, ligB (MODMU_2843).
